Organism: Secale cereale
Source: MapMan bin assignment (PLAZA 5.0)

Genes assigned to this bin (12):
GWHGASIY010298, GWHGASIY022370, GWHGASIY010297, GWHGASIY028302, GWHGASIY041180, GWHGASIY023909, GWHGASIY010295, GWHGASIY010296, GWHGASIY043031, GWHGASIY029750, GWHGASIY029751, GWHGASIY030686

MapMan bin: Chromatin organisation > chromatin structure > DNA bridging > linker histone (H1)
Identifier: 12.1.2.1
Parent bin: Chromatin organisation > chromatin structure > DNA bridging
